A KEGG organism pathway
Organism: Flavivirga abyssicola (Prokaryotes > Bacteria > Bacteroidota > Flavivirga)
Genes are placed on KEGG's reference pathway by orthology. The organism may not use every step.

Genes:
* Q4Q34_02935: sigma-70 family RNA polymerase sigma factor [K03086]
* rpoN (Q4Q34_09415): RNA polymerase factor sigma-54 [K03092]

This pathway is Flagellar assembly - Flavivirga abyssicola.
KEGG pathway fay02040
Class: Cellular Processes > Cell motility
